L-isoleucine biosynthesis in Acinetobacter pragensis

Class: Amino-acid biosynthesis. Proteins placed by automatic annotation (unreviewed entries).

Sub-pathway: 2-oxobutanoate from L-threonine
Step 1 of 1: threonine ammonia-lyase (EC 4.3.1.19). Genes: ilvA (AZH43_09705, A0A151Y333)
  L-threonine = 2-oxobutanoate + NH4(+) [RHEA:22108]

Sub-pathway: L-isoleucine from 2-oxobutanoate
Step 1 of 4: acetolactate synthase (EC 2.2.1.6). Genes: AZH43_06590 (A0A151Y4X9), AZH43_06585 (A0A151Y546)
  2 pyruvate + H(+) = (2S)-2-acetolactate + CO2 [RHEA:25249]
Step 2 of 4: ketol-acid reductoisomerase (NADP(+)) (EC 1.1.1.86); ketol-acid reductoisomerase [NAD(P)(+)] (EC 1.1.1.383). Genes: ilvC (AZH43_06595, A0A151Y4X6)
  (2R)-2,3-dihydroxy-3-methylbutanoate + NADP(+) = (2S)-2-acetolactate + NADPH + H(+) [RHEA:22068]
  (2R,3R)-2,3-dihydroxy-3-methylpentanoate + NADP(+) = (S)-2-ethyl-2-hydroxy-3-oxobutanoate + NADPH + H(+) [RHEA:13493]
Step 3 of 4: dihydroxy-acid dehydratase (EC 4.2.1.9). Genes: ilvD (AZH43_11500, A0A151Y279), ilvD (AZH43_11505, A0A151Y2A8)
  (2R)-2,3-dihydroxy-3-methylbutanoate = 3-methyl-2-oxobutanoate + H2O [RHEA:24809]
  (2R,3R)-2,3-dihydroxy-3-methylpentanoate = (S)-3-methyl-2-oxopentanoate + H2O [RHEA:27694]
Step 4 of 4: branched-chain-amino-acid transaminase (EC 2.6.1.42). Genes: ilvE (AZH43_17270, A0A151XYJ4)
  L-leucine + 2-oxoglutarate = 4-methyl-2-oxopentanoate + L-glutamate [RHEA:18321]
  L-isoleucine + 2-oxoglutarate = (S)-3-methyl-2-oxopentanoate + L-glutamate [RHEA:24801]
  L-valine + 2-oxoglutarate = 3-methyl-2-oxobutanoate + L-glutamate [RHEA:24813]
